Organism: Acer truncatum
Source: MapMan bin assignment (PLAZA 5.0)

Genes assigned to this bin (1):
- Atru.chr6.3552

MapMan bin: Protein modification > phosphorylation > protein serine/threonine phosphatase superfamily > PPP Fe-Zn-dependent phosphatase families > PP5-class phosphatase
Identifier: 18.4.25.1.4
Parent bin: Protein modification > phosphorylation > protein serine/threonine phosphatase superfamily > PPP Fe-Zn-dependent phosphatase families
